# Vesicle trafficking > multi-pathway trafficking regulation > clathrin coated vesicle (CCV) machinery > CCV accessory factor activities > adaptor protein (ECA1/2)

Organism: Chenopodium quinoa
Source: MapMan bin assignment (MapMan store resource 546)

Genes assigned to this bin (5):
- aur62004783-ra
- aur62014172-ra
- aur62033262-ra
- aur62021348-ra
- aur62003396-ra

Identifier: 22.5.1.8.2
Parent bin: Vesicle trafficking > multi-pathway trafficking regulation > clathrin coated vesicle (CCV) machinery > CCV accessory factor activities
